MapMan bin: Nucleotide metabolism > purines > ribonucleotide (RN) anabolism > glycinamide RN transformylase
Species: Arabidopsis thaliana
Database: MapMan bin assignment (PLAZA 5.0)
Identifier: 6.1.1.3
Parent bin: Nucleotide metabolism > purines > ribonucleotide (RN) anabolism

Genes assigned to this bin (1):
- AT1G31220 (Formyl transferase)
